Glyoxylate cycle in Blastomyces parvus

Class: Carbohydrate metabolism. Proteins placed by automatic annotation (unreviewed entries).

Sub-pathway: (S)-malate from isocitrate
Step 2 of 2: malate synthase (EC 2.3.3.9). Genes: GX51_01738 (A0A2B7XFK7)
  glyoxylate + acetyl-CoA + H2O = (S)-malate + CoA + H(+) [RHEA:18181]
